Methylglyoxal degradation in Rhodomicrobium vannielii ATCC 17100

Class: Secondary metabolite metabolism. Proteins placed by automatic annotation (unreviewed entries).

Sub-pathway: (R)-lactate from methylglyoxal
Step 2 of 2: hydroxyacylglutathione hydrolase (EC 3.1.2.6). Genes: gloB (Rvan_2338, E3I4I0)
  an S-(2-hydroxyacyl)glutathione + H2O = a 2-hydroxy carboxylate + glutathione + H(+) [RHEA:21864]
